# KIF5C
Organism: Homo sapiens
Evidence: text mining, prediction, high-throughput screens or automatic expansion of pathway diagrams; not curated as such by hand
Identifier: O60282
Protein name: Kinesin heavy chain isoform 5C

Text-mined or predicted regulation:
1. JUN (Transcription factor Jun) acts on KIF5C [Sparser; PMID 26794516]
2. Transcription factors without a cited paper, each regulates transcription of KIF5C: BDP1, JUN, SIRT6 [ENCODE-proximal]; CEBPA, CTCF, EGR1, ESR1, ETS1, FOS, FOXA1, GATA3, HNF4A, SPI1, STAT1, TAL1, TFAP2C, TP53, ZNF263 [PAZAR, DoRothEA confidence D]
3. Phosphorylation at Ser176 by JUN [Sparser; PMID 26794516]